Integrative Analysis of Treg-Glial Interactions
Organism: Equus caballus. WikiPathways WP5561.
This pathway was inferred from Homo sapiens pathway WP5561.gpml (WP5561_r139812) with a 94.0% conversion rate.
Classified as: signaling pathway pertinent to the brain and nervous system; signaling pathway

Interaction Between Regulatory T cells, microglia, oligodendrocytes and oligodendrocyte precursor cells

Interactions:
- IL2 leads to Cell proliferation Tregs (PMID 30893423)
- IL2 binds IL2RB:IL2RG:IL2RA complex (PMID 30893423)
- Cell proliferation Tregs leads to AREG
- AREG -- SSTR2
- AREG binds EGFR (PMID 27432879)
- AREG inhibits IL6 (PMID 30893423)
- AREG leads to Microglia phenotipic change: "Reparative microglia" (PMID 38040953)
- EGFR stimulates AREG/EGFR/GSK-3ß pathway (PMID 27432879)
- Microglia phenotipic change: "Reparative microglia" -- (LGALS3, IGF1)
- Microglia phenotipic change: "Reparative microglia" -- (CXCL12, SEMA3F)
- Microglia phenotipic change: "Reparative microglia" -- SPP1
- Microglia phenotipic change: "Reparative microglia" -- CXCL1
- (LGALS3, IGF1) is converted to OPC differentiation
- (CXCL12, SEMA3F) is converted to OPC migration
- SPP1 is converted to OPC proliferation
- CXCL1 inhibits OPC migration
- IL2RB:IL2RG:IL2RA complex modifies (JAK1 {P}, JAK3 {P})
- (JAK1 {P}, JAK3 {P}) stimulates STAT5A {P}:STAT5B complex (PMID 38807592, 36399073)
- STAT5A {P}:STAT5B complex stimulates FOXP3 [nucleus] (PMID 38807592)
- CD80:CD86 complex binds CD28
- MHC/Ag binds TRBC2:TRBC1:TRAC complex
- TRBC2:TRBC1:TRAC complex leads to Cell proliferation Tregs (PMID 30893423)
- TRBC2:TRBC1:TRAC complex stimulates PI3K/Akt/mTor pathway (PMID 22539794)
- PI3K/Akt/mTor pathway inhibits FOXO1 (PMID 22539794)
- serotonine leads to Cell proliferation Tregs (PMID 30893423)
- serotonine binds HTR7
- IL33 leads to Cell proliferation Tregs (PMID 30893423)
- IL33 binds IL1RAP:SSTR2 complex
- IL1RAP:SSTR2 complex stimulates MAPK14
- MAPK14 stimulates FOXP3 [nucleus] (PMID 28484466)
- CD47 leads to SIRPA (LOC100067361)
- SIRPA (LOC100067361) stimulates RAC1/Akt-pathway
- RAC1/Akt-pathway leads to Neuroprotection and cell survival
- CCL1 binds CCR8
- CCR8 leads to Chemotaxis
- CD274 binds PDCD1 (PMID 37161548)
- PDCD1 inhibits Inflammation (PMID 37161548)
- PDCD1 stimulates FOXP3 [nucleus] (this step stimulates (TGFB2, TGFB1); PMID 37161548)
- CCL20 binds CCR6
- CCR6 leads to Chemotaxis
- (FOXO1, FOXO3) inhibits FOXP3 [nucleus] (PMID 22539794)
- IL10 binds IL10RA:IL10RB complex (PMID 38807592)
- IL10 inhibits Expression of pro-inflammatory cytokines (PMID 24146044)
- IL10RA:IL10RB complex modifies (JAK1 {P}, TYK2 {P})
- (JAK1 {P}, TYK2 {P}) stimulates STAT3 {P} (PMID 38807592)
- cell -- Pro-inflammatory cytokines
- cell -- (IL1B, TNF, ROS1, IFNG, glutamate, FAM20C, nitric oxide)
- cell -- IGF1
- Pro-inflammatory cytokines leads to Inflammation
- (IL1B, TNF, ROS1, IFNG, glutamate, FAM20C, nitric oxide) is converted to cell
- IGF1 is converted to cell
- DNA [nucleus] stimulates NLRP3 (PMID 36803990)
- NLRP3 stimulates CASP1 (PMID 36803990)
- CASP1 stimulates GSDMD (PMID 36803990)
- GSDMD leads to Gasdermin pore (PMID 36803990)
- Gasdermin pore -- IL18
- Gasdermin pore -- IL1B
- TGM2 [nucleus] leads to Oligodendrogenesis (PMID 37197653)
- TNF binds TNFRSF1B (PMID 38807592)
- TNFRSF1B stimulates (NFKB2, NFKB1) (PMID 38807592, 31597740)
- (NFKB2, NFKB1) stimulates FOXP3 [nucleus] (PMID 38807592, 31597740)
- cell inhibits (MYD88, TLR4)
- cell -- SPP1
- cell -- LGALS1
- cell stimulates (TGM2, VEGFA) (PMID 37197653)
- cell -- OSM
- cell -- CCN3
- cell -- IL4
- cell inhibits MMP9 (PMID 37161548)
- (MYD88, TLR4) stimulates (NFKB2, NFKB1) (PMID 36803990)
- (NFKB2, NFKB1) stimulates (NFKB2 {P}, NFKB1 {P}) (PMID 36803990)
- SPP1 binds ITGB3:FAM171B (ITGAV) complex (PMID 36028641)
- SPP1 binds CD44 (PMID 36028641)
- ITGB3:FAM171B (ITGAV) complex stimulates MAPK/ERK pathway
- ITGB3:FAM171B (ITGAV) complex stimulates PI3K/Akt pathway (PMID 35453590)
- ITGB3:FAM171B (ITGAV) complex stimulates PTK2 (PMID 35453590)
- ITGB3:FAM171B (ITGAV) complex stimulates Microglia phenotipic change: "Reparative microglia"
- MAPK/ERK pathway stimulates NFKB2
- MAPK/ERK pathway leads to Phagocytosis
- PTK2 stimulates RAC1 (PMID 35453590)
- PTK2 stimulates CDC42 (LOC100051322) (PMID 35453590)
- RAC1 leads to Actin remodeling and cell migration (PMID 35453590)
- CDC42 (LOC100051322) leads to Actin remodeling and cell migration (PMID 35453590)
- CD44 stimulates MAPK/ERK pathway
- OSM leads to OPC differentiation
- CCN3 leads to OPC differentiation (PMID 28288125, 37161548)
- IL4 inhibits Microglial activity
- MMP9 leads to Damage BBB (PMID 37161548)
- (TGFB2, TGFB1) binds TGFBR2:TGFBR1:TGFBR3 complex (PMID 38807592)
- (TGFB2, TGFB1) inhibits Expression of pro-inflammatory cytokines (PMID 24146044)
- TGFBR2:TGFBR1:TGFBR3 complex stimulates (SMAD2 {P}, SMAD3 {P}) (PMID 38807592)
- (SMAD2 {P}, SMAD3 {P}) stimulates FOXP3 [nucleus] (PMID 38807592)
- TGFB2 stimulates OPC differentiation
- IGF1 binds IGF1R (PMID 25339185)
- IGF1R stimulates PI3K/Akt-pathway (PMID 25339185)
- IGF1R stimulates MAPK-pathway (PMID 17898809)
- (IL12A, EBI3) inhibits Expression of pro-inflammatory cytokines (PMID 39097202)
- (IL12A, EBI3) binds IL12RB1:IL12RB2 complex (PMID 38807592)
- IL12RB1:IL12RB2 complex modifies (TYK2 {P}, JAK1 {P})
- (TYK2 {P}, JAK1 {P}) stimulates (STAT1 {P}, STAT4 {P}) (PMID 38807592)
- EBI3 stimulates OPC differentiation
- (ITGA2, MCAM) is converted to OPC differentiation (PMID 38040953, 38467607)
- MAPK/ERK-pathway inhibits OPC differentiation (PMID 30815939)
- PI3K/Akt-pathway stimulates OPC differentiation (PMID 34356682)
- cell leads to cell
- PDGFA binds PDGFRA
- APOD stimulates Pro-inflammatory cytokines (PMID 36914969)
- JAK/STAT3 pathway stimulates APOD
- JAK/STAT3 pathway stimulates SOCS3 (PMID 36914969)
- SOCS3 inhibits IFNG (PMID 36914969)
- SOCS3 inhibits JAK/STAT3 pathway (PMID 36914969)

Also drawn, without a connecting line: AIF1; CX3CR1; P2RY12; TMEM119; CD68; HEXB; CD4; CTLA4; FOXP3; IKZF2; TNF; KLRG1; IL1B; NOS2; CNP; GALC; OLIG2; FOXO4; NKX6-1; MBP; OLIG1; MOG; PLP1; NKX6-2; SOX9; NKX2-2; CSPG4

Genes and proteins (114): FOXP3, TGM2, STAT3, MOG, CNP, LGALS3, IL1RAP, CSPG4, FOXO4, TNF, TYK2, IL2RB, IL1B, STAT1, TRBC2, IGF1, CXCL12, CCL20, TGFBR2, ITGB3, STAT5A, IL33, IL12RB1, IL12A, CTLA4, LGALS1, IL2RG, IL10RA, JAK1, CCL1, NFKB2, CCR8, IL2, TRBC1, SMAD2, NKX6-2, OLIG2, TGFBR1, MAPK14, SPP1, IGF1R, IL10, NOS2, CCN3, ROS1, CD80, LOC100067361, EBI3, KLRG1, IFNG, STAT4, CXCL1, TGFB2, FOXO1, OSM, IKZF2, STAT5B, PDGFA, IL12RB2, NKX2-2, FAM20C, NKX6-1, SOX9, TGFBR3, GALC, EGFR, MBP, IL10RB, SMAD3, FOXO3, SEMA3F, VEGFA, ITGA2, HTR7, CCR6, PDGFRA, CD47, CD274, AREG, JAK3, TNFRSF1B, MMP9, IL2RA, NFKB1, IL4, TGFB1, PDCD1, OLIG1, PLP1, SSTR2, MCAM, CD4, CD28, ITGAV, CD86, CD68, PTK2, MYD88, AIF1, P2RY12, RAC1, IL6, CASP1, GSDMD, TMEM119, SOCS3, IL18, TLR4, CX3CR1, NLRP3, APOD, LOC100051322, HEXB, CD44

Metabolites: serotonine (CHEBI:28790), glutamate (CHEBI:14321), nitric oxide (CHEBI:16480)

Diagram labels: MARKERS Microglia; Dopaminergic neuron; Antigen-presenting cell (APC); MARKERS Tregs; IL-33R; Microglia; TCR; IL-2R; Regulatory T cell (Treg); IntegrinR αVβ3; IL-10R; TNFR2; Legend; TGF-ß; TGFßR; Receptor; Protein/gene product; IL-35; Metabolite; Secretion product; IL-35R; Markers; MARKERS Oligodendrocyten; Oligodendrocyte; DAMAGE; REPAIR; MARKERS OPCs; Oigodendrocyte precursor cell (OPC); A2B5
Literature for components:
- FOXP3: PMID 38807592
- TGM2: PMID 37197653
- STAT3 {P}: PMID 38807592
- MOG: PMID 38040953
- CNP: PMID 33526585
- LGALS3: PMID 35798226, 34831271
- IL1RAP: PMID 38040953, 28484466
- CSPG4: PMID 33526585
- FOXO4: PMID 33526585
- TNF: PMID 38040953, 38807592
- TYK2 {P}: PMID 38807592
- IL2RB: PMID 38807592
- IL1B: PMID 23981039, 27663285
- STAT1 {P}: PMID 38807592
- TRBC2: PMID 38040953
- IGF1: PMID 23981039, 35370981
- CXCL12: PMID 35798226, 34356682
- CCL20: PMID 30893423
- TGFBR2: PMID 38807592
- ITGB3: PMID 35453590
- STAT5A {P}: PMID 38807592
- IL33: PMID 28484466
- IL12RB1: PMID 38807592
- IL12A: PMID 32044328
- IGF1: PMID 35798226, 33173466
- CTLA4: PMID 38040953
- LGALS1: PMID 17706645
- IL2RG: PMID 38807592
- IL10RA: PMID 38807592
- JAK1 {P}: PMID 38807592
- CCL1: PMID 30893423
- NFKB2 {P}: PMID 36803990
- CCR8: PMID 38040953
- IL2: PMID 30893423
- TRBC1: PMID 38040953
- SMAD2 {P}: PMID 38807592
- NKX6-2: PMID 33526585
- OLIG2: PMID 33526585
- serotonine: PMID 30893423
- TGFBR1: PMID 38807592
- MAPK14: PMID 28484466
- SPP1: PMID 35798226, 36525591
- IGF1R: PMID 25339185
- IL10: PMID 38040953
- NOS2: PMID 38040953
- CCN3: PMID 38040953
- TNF: PMID 23981039, 25540015, 37628811
- ROS1: PMID 23981039, 15998743
- CD80: PMID 34177907
- FOXP3: PMID 38040953
- SIRPA (LOC100067361): PMID 38040953
- EBI3: PMID 32044328
- KLRG1: PMID 30893423
- IFNG: PMID 23981039, 10759183
- STAT4 {P}: PMID 38807592
- CXCL1: PMID 35798226, 34356682
- TGFB2: PMID 38040953
- FOXO1: PMID 22539794
- OSM: PMID 38040953
- IGF1: PMID 25339185
- IKZF2: PMID 30893423
- STAT5B: PMID 38807592
- PDGFA: PMID 33526585
- IL12RB2: PMID 38807592
- NKX2-2: PMID 33526585
- glutamate: PMID 23981039, 11205156
- FAM20C: PMID 23981039
- NKX6-1: PMID 33526585
- NFKB2: PMID 31597740, 38807592
- SOX9: PMID 33526585
- TGFBR3: PMID 38807592
- GALC: PMID 33526585
- EGFR: PMID 27432879
- MBP: PMID 33526585
- IL10RB: PMID 38807592
- SMAD3 {P}: PMID 38807592
- FOXO3: PMID 22539794
- SEMA3F: PMID 35798226, 17855378, 35822550
- VEGFA: PMID 37197653
- ITGA2: PMID 38040953
- HTR7: PMID 38040953
- CCR6: PMID 38040953
- PDGFRA: PMID 33526585
- CD47: PMID 38040953, 11306274
- CD274: PMID 37161548
- AREG: PMID 38040953
- JAK3 {P}: PMID 38807592
- TNFRSF1B: PMID 38807592, 31597740
- MMP9: PMID 37161548
- IL2RA: PMID 38807592
- NFKB1: PMID 31597740, 38807592
- TRAC: PMID 38040953
- IL4: PMID 34015256
- TGFB1: PMID 38040953
- PDCD1: PMID 37161548
- OLIG1: PMID 33526585
- PLP1: PMID 33526585
- nitric oxide: PMID 23981039, 15998743
- SSTR2: PMID 38040953, 28484466
- MCAM: PMID 38040953
- CD4: PMID 36803990
- CD28: PMID 34177907
- FAM171B (ITGAV): PMID 35453590
- NFKB1 {P}: PMID 36803990
- CD86: PMID 34177907
- SPP1: PMID 34015256
- PTK2: PMID 35453590
- MYD88: PMID 36803990
- RAC1: PMID 35453590
- IL6: PMID 36803990
- CASP1: PMID 36803990
- IFNG: PMID 36803990
- GSDMD: PMID 36803990
- NFKB2: PMID 36803990
- SOCS3: PMID 36914969
- IL18: PMID 36803990
- TLR4: PMID 36803990
- NFKB1: PMID 36803990
- NLRP3: PMID 36803990
- APOD: PMID 36914969
- CDC42 (LOC100051322): PMID 35453590
- IL1B: PMID 36803990, 38040953
- TNF: PMID 36803990
- CD44: PMID 35453590
- IL1B: PMID 36803990
References:
- Ebner F et al. (2013) Microglial activation milieu controls regulatory T cell responses. J Immunol. PMID 24146044
- Wang S et al. (2016) Amphiregulin Confers Regulatory T Cell Suppressive Function and Tumor Invasion via the EGFR/GSK-3β/Foxp3 Axis. J Biol Chem. PMID 27432879
- Aigrot MS et al. (2022) Genetically modified macrophages accelerate myelin repair. EMBO Mol Med. PMID 35822550
- Tseng WY et al. (2019) TNF receptor 2 signaling prevents DNA methylation at the Foxp3 promoter and prevents pathogenic conversion of regulatory T cells. Proc Natl Acad Sci U S A. PMID 31597740
- Zhou Y et al. (2017) Interleukin-1β impedes oligodendrocyte progenitor cell recruitment and white matter repair following chronic cerebral hypoperfusion. Brain Behav Immun. PMID 27663285
- Liston A et al. (2024) Brain regulatory T cells. Nat Rev Immunol. PMID 38040953
- Wang Y et al. (2023) Regulatory T cells alleviate myelin loss and cognitive dysfunction by regulating neuroinflammation and microglial pyroptosis via TLR4/MyD88/NF-κB pathway in LPC-induced demyelination. J Neuroinflammation. PMID 36803990
- Li J et al. (2005) Peroxynitrite generated by inducible nitric oxide synthase and NADPH oxidase mediates microglial toxicity to oligodendrocytes. Proc Natl Acad Sci U S A. PMID 15998743
- Dombrowski Y et al. (2017) Regulatory T cells promote myelin regeneration in the central nervous system. Nat Neurosci. PMID 28288125
- Griesenauer B et al. (2017) The ST2/IL-33 Axis in Immune Cells during Inflammatory Diseases. Front Immunol. PMID 28484466
- Chen H et al. (2023) Role of regulatory T cells in spinal cord injury. Eur J Med Res. PMID 37161548
- Akay LA et al. (2021) Cell of all trades: oligodendrocyte precursor cells in synaptic, vascular, and immune function. Genes Dev. PMID 33526585
- Williams A et al. (2007) Semaphorin 3A and 3F: key players in myelin repair in multiple sclerosis? Brain. PMID 17855378
- Liu R et al. (2023) Regulatory T cells promote functional recovery after spinal cord injury by alleviating microglia inflammation via STAT3 inhibition. CNS Neurosci Ther. PMID 36914969
- de la Fuente AG et al. (2024) Ageing impairs the regenerative capacity of regulatory T cells in mouse central nervous system remyelination. Nat Commun. PMID 38467607
- Ishibashi S et al. (2007) Galectin-1 regulates neurogenesis in the subventricular zone and promotes functional recovery after stroke. Exp Neurol. PMID 17706645
- Zong Y et al. (2024) Regulation of Treg cells by cytokine signaling and co-stimulatory molecules. Front Immunol. PMID 38807592
- Huang H et al. (2023) Immunological Markers for Central Nervous System Glia. Neurosci Bull. PMID 36028641
- Harris F et al. (2023) IL-2-based approaches to Treg enhancement. Clin Exp Immunol. PMID 36399073
- Ito M et al. (2019) Tissue regulatory T cells and neural repair. Int Immunol. PMID 30893423
- Suo N et al. (2019) Inhibition of MAPK/ERK pathway promotes oligodendrocytes generation and recovery of demyelinating diseases. Glia. PMID 30815939
- Lin EY et al. (2023) Osteopontin (OPN)/SPP1: from its biochemistry to biological functions in the innate immune system and the central nervous system (CNS). Int Immunol. PMID 36525591
- Pukoli D et al. (2023) Smouldering Lesion in MS: Microglia, Lymphocytes and Pathobiochemical Mechanisms. Int J Mol Sci. PMID 37628811
- Patrick Miller-Rhodes (2022) A Guide to Microglia Markers https://www.biocompare.com/Editorial-Articles/586779-A-Guide-to-Microglial-Markers/.
- Rosmus DD et al. (2022) The Role of Osteopontin in Microglia Biology: Current Concepts and Future Perspectives. Biomedicines. PMID 35453590
- Peferoen L et al. (2014) Oligodendrocyte-microglia cross-talk in the central nervous system. Immunology. PMID 23981039
- Bilbao D et al. (2014) Insulin-like growth factor-1 stimulates regulatory T cells and suppresses autoimmune disease. EMBO Mol Med. PMID 25339185
- Zhang Y et al. (2021) Treg: A Promising Immunotherapeutic Target in Oral Diseases. Front Immunol. PMID 34177907
- Fiore NT et al. (2024) Interleukin-35 alleviates neuropathic pain and induces an anti-inflammatory shift in spinal microglia in nerve-injured male mice. Brain Behav Immun. PMID 39097202
- Brown EJ et al. (2001) Integrin-associated protein (CD47) and its ligands. Trends Cell Biol. PMID 11306274
- Shi L et al. (2021) Treg cell-derived osteopontin promotes microglia-mediated white matter repair after ischemic stroke. Immunity. PMID 34015256
- Cheru N et al. (2023) Regulatory T cells in peripheral tissue tolerance and diseases. Front Immunol. PMID 37197653
- Pouly S et al. (2000) Interferon-gamma modulates human oligodendrocyte susceptibility to Fas-mediated apoptosis. J Neuropathol Exp Neurol. PMID 10759183
- Soares LC et al. (2021) Novel Galectin-3 Roles in Neurogenesis, Inflammation and Neurological Diseases. Cells. PMID 34831271
- Wang LW et al. (2014) TNFR1-JNK signaling is the shared pathway of neuroinflammation and neurovascular damage after LPS-sensitized hypoxic-ischemic injury in the immature brain. J Neuroinflammation. PMID 25540015
- Kalafatakis I et al. (2021) Oligodendrocytes and Microglia: Key Players in Myelin Development, Damage and Repair. Biomolecules. PMID 34356682
- Matsushita M et al. (2022) Connecting the Dots Between the Gut-IGF-1-Prostate Axis: A Role of IGF-1 in Prostate Carcinogenesis. Front Endocrinol (Lausanne). PMID 35370981
- Pons V et al. (2020) Beneficial Roles of Microglia and Growth Factors in MS, a Brief Review. Front Cell Neurosci. PMID 33173466
- Tao Y et al. (2007) Mechanisms of disease: signaling of the insulin-like growth factor 1 receptor pathway--therapeutic perspectives in cancer. Nat Clin Pract Oncol. PMID 17898809
- Ma J et al. (2012) Protein kinase C-θ inhibits inducible regulatory T cell differentiation via an AKT-Foxo1/3a-dependent pathway. J Immunol. PMID 22539794
- Rahimian R et al. (2022) Targeting microglia-oligodendrocyte crosstalk in neurodegenerative and psychiatric disorders. Drug Discov Today. PMID 35798226
- Liu X et al. (2020) Regulatory T cell is critical for interleukin-33-mediated neuroprotection against stroke. Exp Neurol. PMID 32044328
- Werner P et al. (2000) Glutamate excitotoxicity--a mechanism for axonal damage and oligodendrocyte death in Multiple Sclerosis? J Neural Transm Suppl. PMID 11205156